Glutathione metabolism in Sulfitobacter brevis

Class: Sulfur metabolism. Proteins placed by automatic annotation (unreviewed entries).

Member: glutathione gamma-glutamate hydrolase (EC 3.4.19.13); gamma-glutamyltransferase (EC 2.3.2.2). Genes: SAMN04488523_11624 (A0A1I2FJA3)
  an S-substituted glutathione + H2O = an S-substituted L-cysteinylglycine + L-glutamate [RHEA:59468]
  glutathione + H2O = L-cysteinylglycine + L-glutamate [RHEA:28807]
  an N-terminal (5-L-glutamyl)-[peptide] + an alpha-amino acid = 5-L-glutamyl amino acid + an N-terminal L-alpha-aminoacyl-[peptide] [RHEA:23904]
